Glycolysis in Hymenobacter chitinivorans DSM 11115

Class: Carbohydrate degradation. Proteins placed by automatic annotation (unreviewed entries).

Sub-pathway: D-glyceraldehyde 3-phosphate and glycerone phosphate from D-glucose
Step 2 of 4: glucose-6-phosphate isomerase (EC 5.3.1.9). Genes: tal (CLV45_0126, A0A2M9BL82)
  alpha-D-glucose 6-phosphate = beta-D-fructose 6-phosphate [RHEA:11816]
Step 3 of 4: 6-phosphofructokinase (EC 2.7.1.11). Genes: pfkA (CLV45_2337, A0A2M9BSM8)
  beta-D-fructose 6-phosphate + ATP = beta-D-fructose 1,6-bisphosphate + ADP + H(+) [RHEA:16109]
Step 4 of 4: fructose-bisphosphate aldolase (EC 4.1.2.13). Genes: CLV45_3264 (A0A2M9BAE9)
  beta-D-fructose 1,6-bisphosphate = D-glyceraldehyde 3-phosphate + dihydroxyacetone phosphate [RHEA:14729]

Sub-pathway: D-glyceraldehyde 3-phosphate from glycerone phosphate
Step 1 of 1: triose-phosphate isomerase (EC 5.3.1.1). Genes: tpiA (CLV45_4501, A0A2M9ASV0)
  D-glyceraldehyde 3-phosphate = dihydroxyacetone phosphate [RHEA:18585]

Sub-pathway: pyruvate from D-glyceraldehyde 3-phosphate
Step 2 of 5: phosphoglycerate kinase (EC 2.7.2.3). Genes: pgk (CLV45_0890, A0A2M9BNF3)
  (2R)-3-phosphoglycerate + ATP = (2R)-3-phospho-glyceroyl phosphate + ADP [RHEA:14801]
Step 3 of 5: phosphoglycerate mutase (2,3-diphosphoglycerate-dependent) (EC 5.4.2.11); phosphoglycerate mutase (2,3-diphosphoglycerate-independent) (EC 5.4.2.12). Genes: gpmI (CLV45_3451, A0A2M9B4C3), gpmA (CLV45_1182, A0A2M9BPA8)
  (2R)-2-phosphoglycerate = (2R)-3-phosphoglycerate [RHEA:15901]
Step 4 of 5: phosphopyruvate hydratase (EC 4.2.1.11). Genes: eno (CLV45_3037, A0A2M9B9S1)
  (2R)-2-phosphoglycerate = phosphoenolpyruvate + H2O [RHEA:10164]
Step 5 of 5: pyruvate kinase (EC 2.7.1.40). Genes: CLV45_0338 (A0A2M9BLU6)
  pyruvate + ATP = phosphoenolpyruvate + ADP + H(+) [RHEA:18157]
